Pathway: Monobactam biosynthesis - Prevotella communis
KEGG pathway pcou00261
Organism: Prevotella communis (Prokaryotes > Bacteria > Bacteroidota > Prevotella)
The steps and any description are KEGG's general ones. This genome's genes are matched to them by orthology.
Class: Metabolism > Biosynthesis of other secondary metabolites

## Reactions
  L-Aspartate => 4-Phospho-L-aspartate. ATP + L-Aspartate <=> ADP + 4-Phospho-L-aspartate (R00480, EC 2.7.2.4). Catalysed by aspartate kinase: L6468_07505; bifunctional aspartokinase / homoserine dehydrogenase 1: thrA (L6468_10380).
  Pyruvate + L-Aspartate 4-semialdehyde => (2S,4S)-4-Hydroxy-2,3,4,5-tetrahydrodipicolinate. L-Aspartate 4-semialdehyde + Pyruvate <=> (2S,4S)-4-Hydroxy-2,3,4,5-tetrahydrodipicolinate + H2O (R10147, EC 4.3.3.7). Catalysed by 4-hydroxy-tetrahydrodipicolinate synthase: dapA (L6468_05660).
  (2S,4S)-4-Hydroxy-2,3,4,5-tetrahydrodipicolinate => 2,3,4,5-Tetrahydrodipicolinate. 2,3,4,5-Tetrahydrodipicolinate + NAD+ + H2O <=> (2S,4S)-4-Hydroxy-2,3,4,5-tetrahydrodipicolinate + NADH + H+ (R04198, EC 1.17.1.8). Catalysed by 4-hydroxy-tetrahydrodipicolinate reductase: dapB (L6468_00350).
  (2S,4S)-4-Hydroxy-2,3,4,5-tetrahydrodipicolinate => 2,3,4,5-Tetrahydrodipicolinate. 2,3,4,5-Tetrahydrodipicolinate + NADP+ + H2O <=> (2S,4S)-4-Hydroxy-2,3,4,5-tetrahydrodipicolinate + NADPH + H+ (R04199, EC 1.17.1.8). Catalysed by 4-hydroxy-tetrahydrodipicolinate reductase: dapB.

## Other genes on the map
  L6468_02815: aspartate-semialdehyde dehydrogenase [K00133; EC 1.2.1.11]
